A KEGG organism pathway
Organism: Miniopterus natalensis (Natal long-fingered bat) (Eukaryotes > Animals > Mammals > Chiroptera)
Derived from the reference map by orthology, which does not show that the pathway is active here.

Reaction sequence 1:
(1) Uracil <=> 5,6-Dihydrouracil. 5,6-Dihydrouracil + NADP+ <=> Uracil + NADPH + H+ (R00978, EC 1.3.1.2). Catalysed by dihydropyrimidine dehydrogenase (NADP+): DPYD (107530660).
(2) 5,6-Dihydrouracil <=> 3-Ureidopropionate. 5,6-Dihydrouracil + H2O <=> 3-Ureidopropionate (R02269, EC 3.5.2.2). Catalysed by dihydropyrimidinase: DPYS (107546014).
(3) 3-Ureidopropionate <=> beta-Alanine. 3-Ureidopropionate + H2O <=> beta-Alanine + CO2 + Ammonia (R00905, EC 3.5.1.6). Catalysed by beta-ureidopropionase: UPB1 (107530475).
(4) New starting compound: Thymine => (R)-5,6-Dihydrothymine. (R)-5,6-Dihydrothymine + NADP+ <=> Thymine + NADPH + H+ (R01415, EC 1.3.1.2). Catalysed by dihydropyrimidine dehydrogenase (NADP+): DPYD.
(5) (R)-5,6-Dihydrothymine => (R)-3-Ureidoisobutyrate. (R)-5,6-Dihydrothymine + H2O <=> (R)-3-Ureidoisobutyrate (R03055, EC 3.5.2.2). Catalysed by dihydropyrimidinase: DPYS.
(6) (R)-3-Ureidoisobutyrate => (R)-3-Amino-2-methylpropanoate. (R)-3-Ureidoisobutyrate + H2O <=> (R)-3-Amino-2-methylpropanoate + CO2 + Ammonia (R04666, EC 3.5.1.6). Catalysed by beta-ureidopropionase: UPB1.

Reaction sequence 2 (genes listed for only part of it):
(1) Propanoyl-CoA <=> Propenoyl-CoA. Electron-transferring flavoprotein + Propanoyl-CoA <=> Reduced electron-transferring flavoprotein + Propenoyl-CoA (R04432, EC 1.3.8.1). Catalysed by butyryl-CoA dehydrogenase: ACADS (107528464). Alternatively: Propanoyl-CoA + Oxygen <=> Propenoyl-CoA + Hydrogen peroxide (R12356, EC 1.3.3.6). Catalysed by acyl-CoA oxidase: ACOX3 (107524067), ACOX1 (107536619).
(2) Propenoyl-CoA <=> 3-Hydroxypropionyl-CoA. 3-Hydroxypropionyl-CoA <=> Propenoyl-CoA + H2O (R03045, EC 4.2.1.17). Catalysed by enoyl-CoA hydratase: ECHS1 (107532104); enoyl-CoA hydratase / 3-hydroxyacyl-CoA dehydrogenase / 3,2-trans-enoyl-CoA isomerase: EHHADH (107527318); enoyl-CoA hydratase / long-chain 3-hydroxyacyl-CoA dehydrogenase: HADHA (107534200).
(3) 3-Hydroxypropionyl-CoA <=> 3-Hydroxypropanoate. 3-Hydroxypropanoate + CoA <=> 3-Hydroxypropionyl-CoA + H2O (R03158, EC 3.1.2.4). Catalysed by 3-hydroxyisobutyryl-CoA hydrolase: HIBCH (107539232).
(4) 3-Hydroxypropanoate <=> 3-Oxopropanoate. Reaction R01608. No gene is listed for this step.
(5) 3-Oxopropanoate => Acetyl-CoA. 3-Oxopropanoate + CoA + NAD+ <=> Acetyl-CoA + CO2 + NADH + H+ (R00705, EC 1.2.1.18, 1.2.1.27). Catalysed by malonate-semialdehyde dehydrogenase (acetylating) / methylmalonate-semialdehyde dehydrogenase: ALDH6A1 (107533485). Alternatively: 3-Oxopropanoate + CoA + NADP+ <=> Acetyl-CoA + CO2 + NADPH + H+ (R00706, EC 1.2.1.18). Catalysed by malonate-semialdehyde dehydrogenase (acetylating) / methylmalonate-semialdehyde dehydrogenase: ALDH6A1.

Further reactions:
- beta-Alanine <=> 3-Oxopropanoate. beta-Alanine + 2-Oxoglutarate <=> 3-Oxopropanoate + L-Glutamate (R00908, EC 2.6.1.19). Catalysed by 4-aminobutyrate aminotransferase / (S)-3-amino-2-methylpropionate transaminase: ABAT (107526812).
- beta-Alanine <=> beta-Alanyl-L-lysine. ATP + L-Lysine + beta-Alanine <=> ADP + Orthophosphate + beta-Alanyl-L-lysine (R00910, EC 6.3.2.11). Catalysed by carnosine synthase: CARNS1 (107537447).
- beta-Alanine => beta-Alanyl-L-arginine. ATP + L-Arginine + beta-Alanine <=> ADP + Orthophosphate + beta-Alanyl-L-arginine (R00912, EC 6.3.2.11). Catalysed by carnosine synthase: CARNS1.
- beta-Alanine => Carnosine. ATP + L-Histidine + beta-Alanine <=> ADP + Orthophosphate + Carnosine (R01164, EC 6.3.2.11). Catalysed by carnosine synthase: CARNS1.
- Carnosine => beta-Alanine + L-Histidine. Carnosine + H2O <=> beta-Alanine + L-Histidine (R01166, EC 3.4.13.18, 3.4.13.20). Catalysed by beta-Ala-His dipeptidase: CNDP1 (107537575); cytosolic nonspecific dipeptidase: CNDP2 (107537573).
- beta-Alanine => beta-Alanyl-N(pi)-methyl-L-histidine. ATP + N(pi)-Methyl-L-histidine + beta-Alanine <=> ADP + Orthophosphate + beta-Alanyl-N(pi)-methyl-L-histidine (R03286, EC 6.3.2.11). Catalysed by carnosine synthase: CARNS1.
- beta-Alanyl-N(pi)-methyl-L-histidine => beta-Alanine. beta-Alanyl-N(pi)-methyl-L-histidine + H2O <=> beta-Alanine + N(pi)-Methyl-L-histidine (R03288, EC 3.4.13.20). Catalysed by beta-Ala-His dipeptidase: CNDP1.
- L-Aspartate => beta-Alanine. L-Aspartate <=> beta-Alanine + CO2 (R00489, EC 4.1.1.11, 4.1.1.15). Catalysed by glutamate decarboxylase: GAD2 (107541555), GAD1 (107546539); sulfinoalanine decarboxylase / aspartate 1-decarboxylase: GADL1 (107526413), CSAD (107528296).
- Spermine => Spermidine + 3-Aminopropanal. Spermine + Oxygen + H2O <=> Spermidine + 3-Aminopropanal + Hydrogen peroxide (R09076, EC 1.5.3.16). Catalysed by spermine oxidase: SMOX (107536391).
- 3-Aminopropanal => beta-Alanine. 3-Aminopropanal + NAD+ + H2O <=> beta-Alanine + NADH + H+ (R00904, EC 1.2.1.3, 1.2.1.5). Catalysed by aldehyde dehydrogenase (NAD+): ALDH3A2 (107524515), ALDH2 (107529610), ALDH16A1 (107531887), ALDH1B1 (107544877); aldehyde dehydrogenase (NAD(P)+): ALDH3A1 (107524558), 107537419, ALDH3B1 (107537442); aldehyde dehydrogenase family 9 member A1: ALDH9A1 (107537941); aldehyde dehydrogenase family 7 member A1: ALDH7A1 (107540928).
- 4-Aminobutyraldehyde => 4-Aminobutanoate. 4-Aminobutyraldehyde + NAD+ + H2O <=> 4-Aminobutanoate + NADH + H+ (R02549, EC 1.2.1.3). Catalysed by aldehyde dehydrogenase (NAD+): ALDH3A2, ALDH2, ALDH16A1, ALDH1B1; aldehyde dehydrogenase family 9 member A1: ALDH9A1; aldehyde dehydrogenase family 7 member A1: ALDH7A1.
- 1,3-Diaminopropane => 3-Aminopropanal. 1,3-Diaminopropane + Oxygen + H2O <=> 3-Aminopropanal + Ammonia + Hydrogen peroxide (R03139, EC 1.4.3.21). Catalysed by primary-amine oxidase: 107528920, AOC2 (107528921).

Name of this pathway: beta-Alanine metabolism - Miniopterus natalensis (Natal long-fingered bat)
KEGG pathway mna00410
Class: Metabolism > Metabolism of other amino acids

Modules complete in this genome:
- Pyrimidine degradation, uracil => beta-alanine, thymine => 3-aminoisobutanoate (M00046)
